MapMan bin: Lipid metabolism > lipid droplet-associated activities > lipid droplet structural protein (OLEOSIN/OLO)
Species: Zea mays
Database: MapMan bin assignment (MapMan store resource 537)
Identifier: 5.8.2
Parent bin: Lipid metabolism > lipid droplet-associated activities

Genes assigned to this bin (7):
LOC100280594, LOC100280608, LOC100280642, LOC100280859, LOC100286327, LOC100286352, LOC542263
